One carbon pool by folate - Paraflavitalea soli
KEGG pathway pseg00670
Organism: Paraflavitalea soli (Prokaryotes > Bacteria > Bacteroidota > Paraflavitalea)
Genes are placed on KEGG's reference pathway by orthology. The organism may not use every step.
Class: Metabolism > Metabolism of cofactors and vitamins

## C1-unit interconversion, prokaryotes (module M00140, partly present)
1. Tetrahydrofolate <=> 5,10-Methylenetetrahydrofolate. 5,10-Methylenetetrahydrofolate + Glycine + H2O <=> Tetrahydrofolate + L-Serine (R00945, EC 2.1.2.1). Catalysed by glycine hydroxymethyltransferase: D3H65_28750.
2. 5,10-Methylenetetrahydrofolate <=> 5,10-Methenyltetrahydrofolate. 5,10-Methylenetetrahydrofolate + NADP+ <=> 5,10-Methenyltetrahydrofolate + NADPH (R01220, EC 1.5.1.5). Catalysed by methylenetetrahydrofolate dehydrogenase (NADP+) / methenyltetrahydrofolate cyclohydrolase: D3H65_29320.
3. 5,10-Methenyltetrahydrofolate <=> 10-Formyltetrahydrofolate. 5,10-Methenyltetrahydrofolate + H2O <=> 10-Formyltetrahydrofolate + H+ (R01655, EC 3.5.4.9). Catalysed by methylenetetrahydrofolate dehydrogenase (NADP+) / methenyltetrahydrofolate cyclohydrolase: D3H65_29320.
4. 10-Formyltetrahydrofolate <=> Tetrahydrofolate. Reaction R00943. No gene is listed for this step.

## Further reactions
* 5-Methyltetrahydrofolate <=> Tetrahydrofolate. 5-Methyltetrahydrofolate + L-Homocysteine <=> Tetrahydrofolate + L-Methionine (R00946, EC 2.1.1.13). Catalysed by 5-methyltetrahydrofolate--homocysteine methyltransferase: D3H65_21350, D3H65_21355.
* Tetrahydrofolate <=> 5,10-Methylenetetrahydrofolate. [Protein]-S8-aminomethyldihydrolipoyllysine + Tetrahydrofolate <=> Dihydrolipoylprotein + 5,10-Methylenetetrahydrofolate + Ammonia (R04125, EC 2.1.2.10). Catalysed by glycine cleavage system T protein (aminomethyltransferase): gcvT (D3H65_22630).
* 5,10-Methylenetetrahydrofolate <=> Dihydrofolate. dUMP + 5,10-Methylenetetrahydrofolate <=> Dihydrofolate + dTMP (R02101, EC 2.1.1.45). Catalysed by thymidylate synthase: D3H65_31610.
* Dihydrofolate <=> Tetrahydrofolate. Tetrahydrofolate + NAD+ <=> Dihydrofolate + NADH + H+ (R00936, EC 1.5.1.3). Catalysed by dihydrofolate reductase: D3H65_31615.
* Dihydrofolate <=> Tetrahydrofolate. Tetrahydrofolate + NADP+ <=> Dihydrofolate + NADPH + H+ (R00939, EC 1.5.1.3). Catalysed by dihydrofolate reductase: D3H65_31615.
* 5,10-Methylenetetrahydrofolate => 5-Methyltetrahydrofolate. 5-Methyltetrahydrofolate + NAD+ <=> 5,10-Methylenetetrahydrofolate + NADH + H+ (R07168, EC 1.5.1.54). Catalysed by methylenetetrahydrofolate reductase (NADH): metF (D3H65_24510).
* 5,10-Methenyltetrahydrofolate => Folinic acid. Folinic acid <=> 5,10-Methenyltetrahydrofolate + H2O (R02300, EC 2.1.2.10). Catalysed by glycine cleavage system T protein (aminomethyltransferase): gcvT.
* Folinic acid => 5,10-Methenyltetrahydrofolate. ATP + Folinic acid + H+ <=> ADP + Orthophosphate + 5,10-Methenyltetrahydrofolate (R02301, EC 6.3.3.2). Catalysed by 5-formyltetrahydrofolate cyclo-ligase: D3H65_13730.
* 5,10-Methenyltetrahydrofolate => Tetrahydrofolate. 5'-Phosphoribosylglycinamide + 5,10-Methenyltetrahydrofolate + H2O <=> 5'-Phosphoribosyl-N-formylglycinamide + Tetrahydrofolate (R04326, EC 2.1.2.2). Catalysed by phosphoribosylglycinamide formyltransferase 1: D3H65_22395.
* 10-Formyltetrahydrofolate => Tetrahydrofolate. 10-Formyltetrahydrofolate + H2O <=> Formate + Tetrahydrofolate (R00944, EC 3.5.1.10). Catalysed by formyltetrahydrofolate deformylase: purU (D3H65_09615).
* 10-Formyltetrahydrofolate => Tetrahydrofolate. L-Methionyl-tRNA + 10-Formyltetrahydrofolate <=> Tetrahydrofolate + N-Formylmethionyl-tRNA (R03940, EC 2.1.2.9). Catalysed by methionyl-tRNA formyltransferase: D3H65_14125, D3H65_30490.
* 10-Formyltetrahydrofolate <=> Tetrahydrofolate. 10-Formyltetrahydrofolate + 5'-Phosphoribosylglycinamide <=> Tetrahydrofolate + 5'-Phosphoribosyl-N-formylglycinamide (R04325, EC 2.1.2.2). Catalysed by phosphoribosylglycinamide formyltransferase 1: D3H65_22395.
* 10-Formyltetrahydrofolate <=> Tetrahydrofolate. 10-Formyltetrahydrofolate + 1-(5'-Phosphoribosyl)-5-amino-4-imidazolecarboxamide <=> Tetrahydrofolate + 1-(5'-Phosphoribosyl)-5-formamido-4-imidazolecarboxamide (R04560, EC 2.1.2.3). Catalysed by phosphoribosylaminoimidazolecarboxamide formyltransferase / IMP cyclohydrolase: purH (D3H65_20875).
* Folate => Tetrahydrofolate. Tetrahydrofolate + 2 NAD+ <=> Folate + 2 NADH + 2 H+ (R00937, EC 1.5.1.3). Catalysed by dihydrofolate reductase: D3H65_31615.
* Folate => Tetrahydrofolate. Tetrahydrofolate + 2 NADP+ <=> Folate + 2 NADPH + 2 H+ (R00940, EC 1.5.1.3). Catalysed by dihydrofolate reductase: D3H65_31615.
* Folate <=> Dihydrofolate. Dihydrofolate + NAD+ <=> Folate + NADH + H+ (R02235, EC 1.5.1.3). Catalysed by dihydrofolate reductase: D3H65_31615.
* Folate <=> Dihydrofolate. Dihydrofolate + NADP+ <=> Folate + NADPH + H+ (R02236, EC 1.5.1.3). Catalysed by dihydrofolate reductase: D3H65_31615.

## Modules complete in this genome
* Cysteine biosynthesis, homocysteine + serine => cysteine (M00338)
* Glycine cleavage system (M00621)
